L-leucine biosynthesis in Metarhizium robertsii ARSEF 23

Class: Amino-acid biosynthesis. Proteins placed by automatic annotation (unreviewed entries).

Sub-pathway: L-leucine from 3-methyl-2-oxobutanoate
Step 2 of 4: 3-isopropylmalate dehydratase (EC 4.2.1.33). Genes: MAA_10405 (E9FDQ6)
  (2R,3S)-3-isopropylmalate = (2S)-2-isopropylmalate [RHEA:32287]
Step 3 of 4: 3-isopropylmalate dehydrogenase (EC 1.1.1.85). Genes: MAA_07066 (E9F467)
  (2R,3S)-3-isopropylmalate + NAD(+) = 4-methyl-2-oxopentanoate + CO2 + NADH [RHEA:32271]
